# Amino acid metabolism > biosynthesis > serine family > non-photorespiratory serine > phosphoserine aminotransferase

Organism: Brachypodium distachyon
Source: MapMan bin assignment (PLAZA 5.0)

Genes assigned to this bin (1):
- LOC100842280 (phosphoserine aminotransferase 1, chloroplastic)

Identifier: 4.1.4.1.2
Parent bin: Amino acid metabolism > biosynthesis > serine family > non-photorespiratory serine
